L-methionine biosynthesis via de novo pathway in Candidatus Mikella endobia

Class: Amino-acid biosynthesis. Proteins placed by automatic annotation (unreviewed entries).

Sub-pathway: L-homoserine from L-aspartate
Step 2 of 3: aspartate-semialdehyde dehydrogenase (EC 1.2.1.11). Genes: asd (PMARG_ME00299, A0A143WT58)
  L-aspartate 4-semialdehyde + phosphate + NADP(+) = 4-phospho-L-aspartate + NADPH + H(+) [RHEA:24284]
